# Vancomycin resistance - Flavobacterium panici
KEGG pathway fpb01502
Organism: Flavobacterium panici (Prokaryotes > Bacteria > Bacteroidota > Flavobacterium)
Derived from the reference map by orthology, which does not show that the pathway is active here.
Class: Human Diseases > Drug resistance: antimicrobial

Vancomycin (VCM) is a glycopeptide antibiotic agent that inhibits the synthesis of peptidolgycan in the production of bacterial cell walls. It is active in most Gram-positive bacteria and acts by binding to the D-Ala-D-Ala C-terminus of pentapeptide, thus blocking the addition of subunits to the peptidoglycan backbone. The resistance to VCM was first described among enterococci in the late 1980s in Europe. Subsequently, vancomycin-resistant enteococci (VRE) have been observed in many countries. The genes encoding resistance are carried on plasmids that can tranfer themselves from cell to cell and on tranponsons that can jump from plamids to the chromosome. Up to now, at least six resistance operon types are characterized, namely VanA, VanB, VanC, VanD, VanE and VanG. The VanA and VanB operons are detected on plasmids or in the chromosome, whereas the rest are found in the chromosome. In addition, Streptomyces, which is non-pathogenic, non-glycopeptide-producing actinomycete, also shows high-level resistance to VCM. In Streptomyces, novel genes (vanK and vanJ) are characterized with no counterparts found in the resistance clusters of pathogenic bacteria. The expression of vancomycin resistance pathway is induced by the VanS-VanR two component system, and D-Ala-D-Lac or D-Ala-D-Ser dipsipeptides are formed in place of D-Ala-D-Ala dipeptide. Thus, VCM cannot bind to pentadepsipeptide[D-Lac] or pentadepsipeptide[D-Ser]. The D-Ala-D-Lac variation shows high levels of resistance to VCM, especially in VanA type, wheras the D-Ala-D-Ser variation shows low levels of resistance. The modified pepidoglycan can interact with cross-linking enzymes (PBPs), thus cell wall is successfully formed.

## Genes
* NLJ00_22185: M15 family metallopeptidase [K08641; EC 3.4.13.22]
* NLJ00_14015: D-alanine--D-alanine ligase [K01921; EC 6.3.2.4]
* NLJ00_06945: bifunctional UDP-N-acetylmuramoyl-tripeptide:D-alanyl-D-alanine ligase/alanine racemase [K01798; EC 5.1.1.1, 6.3.2.10]
* murF (NLJ00_08220): UDP-N-acetylmuramoyl-tripeptide--D-alanyl-D-alanine ligase [K01929; EC 6.3.2.10]
* mraY (NLJ00_09530): phospho-N-acetylmuramoyl-pentapeptide-transferase [K01000; EC 2.7.8.13]
* murG (NLJ00_09550): undecaprenyldiphospho-muramoylpentapeptide beta-N-acetylglucosaminyltransferase [K02563; EC 2.4.1.227]
